Cell wall organisation > hemicellulose > arabinogalactan
Citrus clementina, MapMan bin assignment (PLAZA 5.0)

Identifier: 21.2.5
Parent bin: Cell wall organisation > hemicellulose
Child terms with annotated genes: Cell wall organisation > hemicellulose > arabinogalactan > biosynthesis (12); Cell wall organisation > hemicellulose > arabinogalactan > modification (1)

Cell wall organisation > hemicellulose > arabinogalactan > biosynthesis (12):
- Ciclev10033870m.g
- LOC18047416 (probable beta-1,3-galactosyltransferase 8)
- LOC18034682 (beta-1,6-galactosyltransferase GALT29A)
- LOC18050750 (probable beta-1,3-galactosyltransferase 2)
- LOC18055421 (probable beta-1,3-galactosyltransferase 2)
- LOC18050375 (probable beta-1,3-galactosyltransferase 2)
- LOC18039337 (beta-glucuronosyltransferase GlcAT14A)
- LOC18047417 (probable beta-1,3-galactosyltransferase 8)
- LOC18047352 (beta-1,6-galactosyltransferase GALT31A)
- LOC18042750 (beta-1,3-galactosyltransferase 7)
- LOC18039432 (beta-glucuronosyltransferase GlcAT14C)
- LOC18046795 (probable beta-1,3-galactosyltransferase 14)

Cell wall organisation > hemicellulose > arabinogalactan > modification (1):
- LOC18037410 (uncharacterized LOC18037410)
